Fatty acid beta-oxidation in Agromyces albus

Class: Lipid metabolism. Proteins placed by automatic annotation (unreviewed entries).

Member: 3-hydroxyacyl-CoA dehydrogenase (EC 1.1.1.35). Genes: ESP51_11850 (A0A4Q2KXE1)
  a (3S)-3-hydroxyacyl-CoA + NAD(+) = a 3-oxoacyl-CoA + NADH + H(+) [RHEA:22432]
